AGORA2 Bacteroides ovatus ERR1204053: Heme synthesis
Organism: Bacteroides ovatus ERR1204053
5 reactions and 1 gene.

reaction | equation | compartment | EC | gene rule | PMID
CPPPGO: Coproporphyrinogen Oxidase (O2 Required) | Coproporphyrinogen III + 2 proton + O2 => 2 Carbon dioxide + 2 Water + Protoporphyrinogen IX | cytosol | 1.3.3.3 | ERR1204053.contigs.RAST.CDS.2222 | -
G1SAT: glutamate-1-semialdehyde aminotransferase | L-Glutamate 1-semialdehyde <=> 5-Amino-4-oxopentanoate | cytosol | 5.4.3.8 | - | -
PPBNGS: Porphobilinogen Synthase | 2 5-Amino-4-oxopentanoate => 2 Water + proton + Porphobilinogen | cytosol | 4.2.1.24 | - | -
HMBS: Hydroxymethylbilane Synthase | Water + 4 Porphobilinogen => Hydroxymethylbilane + 4 Ammonium | cytosol | 2.5.1.61, 4.3.1.8 | - | -
UPP3S: Uroporphyrinogen-Iii Synthase | Hydroxymethylbilane => Water + Uroporphyrinogen III | cytosol | 4.2.1.75 | - | -